Organism: Smittium mucronatum. Proteins placed by automatic annotation (unreviewed entries).

Member: cytochrome-c oxidase (EC 7.1.1.9). Genes: AYI68_g8408 (A0A1R0GL04)
  4 Fe(II)-[cytochrome c] + O2 + 8 H(+)(in) = 4 Fe(III)-[cytochrome c] + 2 H2O + 4 H(+)(out) [RHEA:11436]

Pathway: oxidative phosphorylation (energy metabolism) in Smittium mucronatum.
